Target: Abhd10
Organism: Mus musculus (translated from human by orthology)
Identifier: Q6PE15
Protein name: Palmitoyl-protein thioesterase ABHD10, mitochondrial

Regulation collected from pathway and interaction resources:
- Foxp3 (Forkhead box protein P3) regulates transcription of Abhd10 [HTRIdb; PMID 20554955]